UDP-N-acetyl-alpha-D-glucosamine biosynthesis in Gymnopilus dilepis

Class: Nucleotide-sugar biosynthesis. Proteins placed by automatic annotation (unreviewed entries).

Sub-pathway: N-acetyl-alpha-D-glucosamine 1-phosphate from alpha-D-glucosamine 6-phosphate (route I)
Step 2 of 2: phosphoacetylglucosamine mutase (EC 5.4.2.3). Genes: CVT26_008950 (A0A409YRV2)
  N-acetyl-alpha-D-glucosamine 1-phosphate = N-acetyl-D-glucosamine 6-phosphate [RHEA:23804]

Sub-pathway: alpha-D-glucosamine 6-phosphate from D-fructose 6-phosphate
Step 1 of 1: glutamine--fructose-6-phosphate transaminase (isomerizing) (EC 2.6.1.16). Genes: CVT26_000045 (A0A409VGG8)
  D-fructose 6-phosphate + L-glutamine = D-glucosamine 6-phosphate + L-glutamate [RHEA:13237]

Not placed at a step:
Other members. Genes: CVT26_009491 (A0A409VJZ3), CVT26_000737 (A0A409Y2K2)
